L-proline biosynthesis in Marinobacter orientalis

Class: Amino-acid biosynthesis. Proteins placed by automatic annotation (unreviewed entries).

Sub-pathway: L-glutamate 5-semialdehyde from L-glutamate
Step 1 of 2: glutamate 5-kinase (EC 2.7.2.11). Genes: proB (HIU99_18150, A0A7Y0RFY4)
  L-glutamate + ATP = L-glutamyl 5-phosphate + ADP [RHEA:14877]
Step 2 of 2: glutamate-5-semialdehyde dehydrogenase (EC 1.2.1.41). Genes: proA (HIU99_10685, A0A7Y0RD61)
  L-glutamate 5-semialdehyde + phosphate + NADP(+) = L-glutamyl 5-phosphate + NADPH + H(+) [RHEA:19541]

Sub-pathway: L-proline from L-glutamate 5-semialdehyde
Step 1 of 1: pyrroline-5-carboxylate reductase (EC 1.5.1.2). Genes: proC (HIU99_06685, A0A7Y0RBP7)
  L-proline + NADP(+) = (S)-1-pyrroline-5-carboxylate + NADPH + 2 H(+) [RHEA:14109]
  L-proline + NAD(+) = (S)-1-pyrroline-5-carboxylate + NADH + 2 H(+) [RHEA:14105]
